BIOMASS (hanpo-GEM): Monobactam biosynthesis
Organism: Ogataea polymorpha
3 reactions and 3 genes.

reaction | equation | compartment | EC | gene rule | PMID
aspartate kinase | ATP + L-aspartate -> 4-phospho-L-aspartate + ADP | cytoplasm | 2.7.2.4 | Hanpo2_76258 | -
aspartate-semialdehyde dehydrogenase | 4-phospho-L-aspartate + H+ + NADPH -> L-aspartate 4-semialdehyde + NADP(+) + phosphate | cytoplasm | 1.2.1.11 | Hanpo2_17263 | -
sulfate adenylyltransferase | ATP + H+ + sulphate -> 5'-adenylyl sulfate + diphosphate | cytoplasm | 2.7.7.4 | Hanpo2_16498 | -